L-valine degradation in Thalictrum thalictroides

Class: Amino-acid degradation. Proteins placed by automatic annotation (unreviewed entries).

Member: 3-hydroxyisobutyrate dehydrogenase (EC 1.1.1.31). Genes: FRX31_023371 (A0A7J6VRP2)
  3-hydroxy-2-methylpropanoate + NAD(+) = 2-methyl-3-oxopropanoate + NADH + H(+) [RHEA:17681]
